Heme O biosynthesis in Cryobacterium suzukii

Class: Porphyrin-containing compound metabolism. Proteins placed by automatic annotation (unreviewed entries).

Sub-pathway: heme O from protoheme
Step 1 of 1: heme o synthase (EC 2.5.1.141). Genes: ctaB (E3T39_13795, A0A4R9ACY5)
  heme b + (2E,6E)-farnesyl diphosphate + H2O = Fe(II)-heme o + diphosphate [RHEA:28070]
